Chorismate biosynthesis in Ferrovum myxofaciens

Class: Metabolic intermediate biosynthesis. Proteins placed by automatic annotation (unreviewed entries).

Sub-pathway: chorismate from D-erythrose 4-phosphate and phosphoenolpyruvate
Step 1 of 7: 3-deoxy-7-phosphoheptulonate synthase (EC 2.5.1.54). Genes: aroG (FEMY_15490, A0A149VXK6)
  D-erythrose 4-phosphate + phosphoenolpyruvate + H2O = 7-phospho-2-dehydro-3-deoxy-D-arabino-heptonate + phosphate [RHEA:14717]
Step 2 of 7: 3-dehydroquinate synthase (EC 4.2.3.4). Genes: aroB (FEMY_07350, A0A149VZR7)
  7-phospho-2-dehydro-3-deoxy-D-arabino-heptonate = 3-dehydroquinate + phosphate [RHEA:21968]
Step 3 of 7: 3-dehydroquinate dehydratase (EC 4.2.1.10). Genes: aroQ (FEMY_06400, A0A8F3DS59)
  3-dehydroquinate = 3-dehydroshikimate + H2O [RHEA:21096]
Step 4 of 7: shikimate dehydrogenase (NADP(+)) (EC 1.1.1.25). Genes: aroE (FEMY_06000, A0A8F3E4V6)
  shikimate + NADP(+) = 3-dehydroshikimate + NADPH + H(+) [RHEA:17737]
Step 5 of 7: shikimate kinase (EC 2.7.1.71). Genes: aroK (FEMY_07340, A0A149VZT2)
  shikimate + ATP = 3-phosphoshikimate + ADP + H(+) [RHEA:13121]
Step 6 of 7: 3-phosphoshikimate 1-carboxyvinyltransferase (EC 2.5.1.19). Genes: aroA (FEMY_05050, A0A859A7D8)
  3-phosphoshikimate + phosphoenolpyruvate = 5-O-(1-carboxyvinyl)-3-phosphoshikimate + phosphate [RHEA:21256]
Step 7 of 7: chorismate synthase (EC 4.2.3.5). Genes: aroC (FEMY_13830, A0A8F3DYL8)
  5-O-(1-carboxyvinyl)-3-phosphoshikimate = chorismate + phosphate [RHEA:21020]
